EMBL GEMs Microbacterium oxydans BEL4b: Fatty acid activation
Organism: Microbacterium oxydans BEL4b
3 reactions and 4 genes.
The model file names no subsystems; reactions are grouped by the subsystem or pathway that their identifiers have in BiGG, VMH, KEGG or MetaCyc, so a group may be only a fragment of its pathway.

1. Fatty acid  CoA ligase  hexadecanoate (FACOAL160), EC 6.2.1.3
   ATP + Coenzyme A + Hexadecanoate (n-C16:0) => AMP + Palmitoyl-CoA (n-C16:0CoA) + Diphosphate  (cytosol)
   Genes: WP_045278117.1 or WP_045278313.1 or WP_045278734.1 or WP_045279941.1

2. Fatty acid  CoA ligase  hexadecenoate (FACOAL161)
   ATP + Coenzyme A + Hexadecenoate (n-C16:1) => AMP + Hexadecenoyl-CoA (n-C16:1CoA) + Diphosphate  (cytosol)
   Genes: WP_045278117.1 or WP_045278734.1

3. Fatty acid  CoA ligase  octadecenoate (FACOAL181)
   ATP + Coenzyme A + Octadecenoate (n-C18:1) => AMP + Octadecenoyl-CoA (n-C18:1CoA) + Diphosphate  (cytosol)
   Genes: WP_045278117.1 or WP_045278734.1